One subsystem of EMBL GEMs Hellea balneolensis DSM 19091, a genome-scale metabolic model of Hellea balneolensis DSM 19091: 13 reactions and 20 genes.
The model file names no subsystems; reactions are grouped by the subsystem or pathway that their identifiers have in BiGG, VMH, KEGG or MetaCyc, so a group may be only a fragment of its pathway.

- Cys-Gly + H2O → L-Cysteine + Glycine in the cytosol. Alanyl aminopeptidase (cys-gly) (EC 3.4.13.18), encoded by WP_026940810.1 or WP_026941441.1 or WP_026941701.1 or WP_026942373.1.
- O-Acetyl-L-serine + Reduced thioredoxin + Thiosulfate ⇌ Acetate + L-Cysteine + H+ + Sulfite + Oxidized thioredoxin in the cytosol. Cysteine synthase  Thiosulfate (EC 2.5.1.47, 2.5.1.49, 4.2.99.8), encoded by WP_026941285.1.
- L-Cysteine + H2O → Hydrogen sulfide + Ammonium + Pyruvate in the cytosol. Cysteine Desulfhydrase (EC 4.4.1.8), encoded by WP_034386977.1.
- O-Acetyl-L-serine + Hydrogen sulfide → Acetate + L-Cysteine + H+ in the cytosol. Cysteine synthase (EC 2.5.1.65), encoded by WP_026941285.1 or WP_026941294.1 or WP_034386979.1 or WP_051279449.1.
- O-Acetyl-L-serine + Hydrogen sulfide → Acetate + L-Cysteine in the cytosol. Cysteine synthase (EC 2.5.1.47, 2.5.1.65), encoded by WP_026941285.1.
- ATP + GTP + H2O + Sulfate → Adenosine 5'-phosphosulfate + GDP + Phosphate + Diphosphate in the cytosol. Sulfate adenyltransferase (EC 2.7.7.4), encoded by WP_026941757.1 or (WP_026940885.1 and WP_034387469.1).
- Adenosine 5'-phosphosulfate + ATP → ADP + H+ + 3'-Phosphoadenylyl sulfate in the cytosol. Adenylyl-sulfate kinase (EC 2.7.1.25), encoded by WP_051279895.1.
- 3'-Phosphoadenylyl sulfate + Reduced thioredoxin → 2 H+ + Adenosine 3',5'-bisphosphate + Sulfite + Oxidized thioredoxin in the cytosol. Phosphoadenylyl-sulfate reductase (thioredoxin) (EC 1.8.4.8), encoded by WP_026941269.1 or WP_084168678.1.
- H2O + Adenosine 3',5'-bisphosphate → AMP + Phosphate in the cytosol. 3',5'-bisphosphate nucleotidase (EC 3.1.3.7), encoded by WP_026940889.1.
- Glutaredoxin (reduced) + 3'-Phosphoadenylyl sulfate → Glutaredoxin (oxidized) + 2 H+ + Adenosine 3',5'-bisphosphate + Sulfite in the cytosol. Phosphoadenylyl-sulfate reductase (glutaredoxin) (EC 1.8.4.8), encoded by WP_026940862.1 or WP_026942565.1.
- Acetyl-CoA + L-Serine ⇌ O-Acetyl-L-serine + CoA in the cytosol. Serine O-acetyltransferase (EC 2.3.1.30), encoded by WP_026940827.1 or WP_084168841.1.
- O-Acetyl-L-serine + Thiosulfate → Acetate + S-Sulfo-L-cysteine in the cytosol. O-acetyl-L-serine sulfhydrylase (EC 2.5.1.47), encoded by WP_026941285.1.
- 2 Reduced glutathione + S-Sulfo-L-cysteine → L-Cysteine + Oxidized glutathione + H+ + Sulfite in the cytosol. S-sulfo-L-cysteine sulfite lyase, no gene assigned.

Genes: WP_051279895.1, WP_026941285.1, WP_026940810.1, WP_026941441.1, WP_026941701.1, WP_026942373.1, WP_026940889.1, WP_034386977.1, WP_026941294.1, WP_034386979.1, WP_051279449.1, WP_026941269.1, WP_084168678.1, WP_026940862.1, WP_026942565.1, WP_026941757.1, WP_026940885.1, WP_034387469.1, WP_026940827.1, WP_084168841.1

Subsystem: Cysteine Metabolism